Clusters of the STRING functional association network
Organism: Methanocaldococcus fervens AG86
Each line gives the genes, then the name.

ACV25010.1, ACV25011.1, ACV25012.1, ACV25014.1, ACV25015.1, ACV25016.1, ACV25017.1, ACV25018.1, ACV25019.1, ACV25020.1, ACV25021.1, ACV25022.1, ACV25023.1, ACV25024.1, ACV25025.1, ACV25026.1 -> Archaeal-type flagellum, and Methyltransferase domain
ACV25014.1, ACV25015.1, ACV25016.1, ACV25017.1, ACV25018.1, ACV25019.1, ACV25020.1, ACV25021.1, ACV25022.1, ACV25023.1, ACV25024.1 -> Archaeal-type flagellum
ACV25017.1, ACV25018.1, ACV25019.1, ACV25020.1, ACV25021.1, ACV25022.1 -> Cilium
ACV23867.1, cheD, ACV24459.1, cheB, ACV24461.1, ACV24571.1, ACV24918.1, ACV24919.1, ACV24920.1, ACV24921.1, ACV24923.1 -> Bacterial chemotaxis
ACV23867.1, ACV24459.1, cheB, ACV24461.1, ACV24921.1, ACV24923.1 -> Bacterial chemotaxis
ACV23921.1, ACV23972.1, ACV24106.1, rps8e, map -> GTP binding domain, and Peptidase M24
ACV23927.1, ACV23928.1, ACV23929.1, ACV23930.1, ACV23931.1, ACV23932.1, ACV23933.1, ACV23934.1, ACV23935.1, ACV23936.1 -> Mixed, incl. Type IV leader peptidase family, and Type II/IV secretion system protein
ACV23928.1, ACV23929.1, ACV23930.1, ACV23931.1, ACV23932.1 -> Mixed, incl. Type II/IV secretion system protein, and Type II secretion system (T2SS), protein F
ACV24187.1, ACV25001.1, ACV25002.1, ACV25220.1, ACV25221.1 -> Mixed, incl. Lon protease, and Major Facilitator Superfamily
ACV24741.1, ACV24742.1, ACV24743.1, ACV24744.1, ACV24745.1, ACV24746.1, ACV24747.1, ACV24839.1, ACV24842.1, ACV24843.1, ACV24844.1, ACV25029.1, ACV25030.1, ACV25031.1, ACV25032.1, ACV25033.1, ACV25034.1, ACV25035.1, ACV25041.1, ACV25042.1, ACV25118.1, ACV25119.1, mptD, mptE -> Mixed, incl. Class III signal peptide, and Tetrahydromethanopterin metabolic process
ACV24741.1, ACV24742.1, ACV24743.1, ACV24744.1, ACV24745.1, ACV24746.1, ACV24747.1, ACV24839.1, ACV24842.1, ACV24843.1, ACV24844.1, ACV25118.1, ACV25119.1, mptD, mptE -> Mixed, incl. Tetrahydromethanopterin metabolic process, and Type II secretion system (T2SS), protein F
ACV24741.1, ACV24742.1, ACV24743.1, ACV24744.1, ACV24745.1, ACV24746.1 -> Mixed, incl. Class III signal peptide, and Type IV leader peptidase family
ACV24747.1, ACV25118.1, ACV25119.1, mptD, mptE -> Tetrahydromethanopterin metabolic process, and AAA domain
ACV25029.1, ACV25030.1, ACV25031.1, ACV25032.1, ACV25033.1, ACV25034.1, ACV25035.1 -> Mixed, incl. PKD domain, and Exosortase/Archaeosortase domain
ACV24248.1, ACV24249.1, ACV24250.1, ACV24602.1, lysS, ACV24604.1, ACV24608.1, ACV24609.1, ACV24610.1, ACV24611.1, ACV24613.1 -> Mostly uncharacterized, incl. Response to nickel cation, and Glycosyl transferase family 2
ACV24608.1, ACV24609.1, ACV24610.1, ACV24611.1, ACV24613.1 -> Mixed, incl. Response to nickel cation, and Glycosyl transferase family 2
ACV24108.1, ACV24111.1, ACV24112.1, ACV24113.1, ACV24114.1, ACV24115.1, ACV24116.1, ACV24117.1, ACV24118.1, ACV24119.1, ACV24780.1, ACV24781.1, ACV24782.1, ACV24783.1, ACV24784.1, ACV24785.1, ACV24786.1, ACV24787.1, ACV24788.1, ACV24789.1, ACV24791.1, ACV24792.1, cas2, ACV25235.1, ACV25236.1, ACV25237.1, ACV25238.1, ACV25239.1, ACV25240.1, ACV25241.1, cas1, ACV25243.1, ACV25244.1, ACV25245.1, ACV25246.1, ACV25247.1, ACV25248.1, ACV25294.1 -> Response to virus, and PAC2 family
ACV24780.1, ACV24781.1, ACV24782.1, ACV24783.1, ACV24784.1, ACV24785.1, ACV24786.1, ACV24787.1, ACV24788.1, ACV24789.1, ACV24791.1, ACV24792.1, cas2, ACV25235.1, ACV25236.1, ACV25237.1, ACV25238.1, ACV25239.1, ACV25240.1, ACV25241.1, cas1, ACV25243.1, ACV25244.1, ACV25245.1, ACV25246.1, ACV25247.1, ACV25248.1, ACV25294.1 -> Response to virus, and Regulation of secretion
cas2, ACV25235.1, ACV25236.1, ACV25237.1, ACV25238.1, ACV25239.1, ACV25240.1, ACV25241.1, cas1, ACV25243.1, ACV25244.1, ACV25245.1, ACV25246.1, ACV25247.1, ACV25248.1 -> Response to virus, and CRISPR-associated protein, Cas5
cas2, cas1, ACV25243.1, ACV25244.1, ACV25245.1, ACV25246.1, ACV25247.1, ACV25248.1 -> Mixed, incl. Antiviral defense, and CRISPR-associated protein, Cas5
ACV25235.1, ACV25236.1, ACV25237.1, ACV25239.1, ACV25240.1 -> Mixed, incl. HD domain, and CRISPR-associated protein, Cas5
ACV24781.1, ACV24782.1, ACV24783.1, ACV24784.1, ACV24785.1, ACV24786.1, ACV24787.1, ACV24788.1, ACV24789.1, ACV24791.1, ACV24792.1 -> Response to virus, and Regulation of secretion
ACV24785.1, ACV24786.1, ACV24787.1, ACV24788.1, ACV24789.1 -> RAMP superfamily, and HD domain
ACV24108.1, ACV24111.1, ACV24112.1, ACV24113.1, ACV24114.1, ACV24115.1, ACV24116.1, ACV24117.1, ACV24118.1, ACV24119.1 -> Mixed, incl. RAMP superfamily, and PAC2 family
ACV24113.1, ACV24114.1, ACV24116.1, ACV24117.1, ACV24119.1 -> RAMP superfamily, and Response to virus
ACV25365.1, ACV25366.1, ACV25367.1, ACV25368.1, ACV25369.1, ACV25370.1 -> Mixed, incl. Damaged DNA binding, and Histone-fold
ACV24204.1, ACV24205.1, ACV24429.1, ACV24539.1, ACV24541.1, ACV24542.1, ACV24544.1, ACV24809.1, ACV24810.1, ACV24811.1, ACV24812.1, ACV24813.1, ACV24814.1, ACV24815.1, ACV24816.1, ACV24817.1, ACV25374.1, ACV25375.1, ACV25376.1 -> Mostly uncharacterized, incl. Protein of unknown function (DUF2283), and Biotin synthase
ACV24809.1, ACV24810.1, ACV24811.1, ACV24812.1, ACV24813.1, ACV24814.1, ACV24815.1, ACV24816.1, ACV24817.1, ACV25374.1, ACV25375.1, ACV25376.1 -> Mixed, incl. Protein of unknown function (DUF2283), and Biotin synthase
gltX, metG, thrS, argS, pheS, ileS, tyrS, valS, hisS, pheT, leuS -> Aminoacyl-tRNA synthetase
ACV24813.1, ACV24814.1, ACV24815.1, ACV24816.1, ACV24817.1 -> Mixed, incl. Protein of unknown function (DUF2283), and Cellular response to DNA damage stimulus
ACV24204.1, ACV24205.1, ACV24429.1, ACV24539.1, ACV24541.1, ACV24542.1, ACV24544.1 -> Mixed, incl. Hypothetical methyltransferase, and Radical SAM, C-terminal extension
gltX, metG, argS, ileS, leuS -> Aminoacyl-tRNA synthetase, class Ia, anticodon-binding
ACV24833.1, ACV24834.1, ACV24835.1, ACV24836.1, ACV24837.1 -> Mixed, incl. FMN-binding split barrel, and Protein alkylation
ACV25343.1, ACV25344.1, ACV25345.1, ACV25346.1, ACV25347.1, ACV25348.1, ACV25349.1, ACV25350.1, ACV25351.1, ACV25352.1, ACV25353.1, ACV25354.1, ACV25355.1, ACV25356.1, ACV25357.1, ACV25358.1, ACV25359.1, ACV25360.1 -> Mostly uncharacterized, incl. Helix-turn-helix, and Extracellular region
ACV25350.1, ACV25351.1, ACV25352.1, ACV25353.1, ACV25354.1, ACV25355.1, ACV25356.1, ACV25357.1, ACV25358.1, ACV25359.1, ACV25360.1 -> Mixed, incl. Coiled coil
ACV25353.1, ACV25354.1, ACV25355.1, ACV25356.1, ACV25357.1 -> Uncharacterized
ACV25343.1, ACV25344.1, ACV25345.1, ACV25346.1, ACV25347.1 -> Mixed, incl. Extracellular region, and P-loop containing nucleoside triphosphate hydrolase
ACV24850.1, ACV25255.1, ACV25256.1, ACV25257.1, ACV25258.1 -> Mixed, incl. DNA integration, and DNA strand exchange activity
ACV24971.1, ACV24972.1, ACV24973.1, ACV24974.1, ACV24975.1 -> Uncharacterized
infB, ACV24307.1, ACV24308.1, ACV24391.1, tbp, ACV24626.1, ACV24650.1, ACV24690.1, tfb, tfe, rpoH, ACV25071.1, ACV25072.1, ACV25073.1, rpoA2, rpoP -> Transcription, DNA-templated
